Organism: Desulfitobacterium dichloroeliminans LMG P-21439. Proteins placed by automatic annotation (unreviewed entries).

Sub-pathway: L-leucine from 3-methyl-2-oxobutanoate
Step 1 of 4: 2-isopropylmalate synthase (EC 2.3.3.13). Genes: leuA (Desdi_0828, L0F5W0)
  3-methyl-2-oxobutanoate + acetyl-CoA + H2O = (2S)-2-isopropylmalate + CoA + H(+) [RHEA:21524]
Step 2 of 4: 3-isopropylmalate dehydratase (EC 4.2.1.33). Genes: leuD (Desdi_1618, L0F5L7), leuC (Desdi_1617, L0F844)
  (2R,3S)-3-isopropylmalate = (2S)-2-isopropylmalate [RHEA:32287]
Step 3 of 4: 3-isopropylmalate dehydrogenase (EC 1.1.1.85). Genes: leuB (Desdi_1619, L0F7W3)
  (2R,3S)-3-isopropylmalate + NAD(+) = 4-methyl-2-oxopentanoate + CO2 + NADH [RHEA:32271]
Step 4 of 4: branched-chain-amino-acid transaminase (EC 2.6.1.42). Genes: ilvE (Desdi_1612, L0F840)
  L-leucine + 2-oxoglutarate = 4-methyl-2-oxopentanoate + L-glutamate [RHEA:18321]
  L-valine + 2-oxoglutarate = 3-methyl-2-oxobutanoate + L-glutamate [RHEA:24813]
  L-isoleucine + 2-oxoglutarate = (S)-3-methyl-2-oxopentanoate + L-glutamate [RHEA:24801]

Pathway: L-leucine biosynthesis (amino-acid biosynthesis) in Desulfitobacterium dichloroeliminans LMG P-21439.
